Organism: Staphylococcus piscifermentans. Proteins placed by automatic annotation (unreviewed entries).

Sub-pathway: AMP from ADP
Step 1 of 1: adenylate kinase (EC 2.7.4.3). Genes: adk (SPI02_11900, A0A239TRD3)
  AMP + ATP = 2 ADP [RHEA:12973]

Sub-pathway: AMP from adenine
Step 1 of 1: adenine phosphoribosyltransferase (EC 2.4.2.7). Genes: apt (SPI02_06530, A0A239U2A3)
  AMP + diphosphate = 5-phospho-alpha-D-ribose 1-diphosphate + adenine [RHEA:16609]

Pathway: AMP biosynthesis via salvage pathway (purine metabolism) in Staphylococcus piscifermentans.
